Arginine and proline metabolism - Glycocaulis alkaliphilus
KEGG pathway gak00330
Organism: Glycocaulis alkaliphilus (Prokaryotes > Bacteria > Alphaproteobacteria > Glycocaulis)
Derived from the reference map by orthology, which does not show that the pathway is active here.
Only part of this genome's gene assignments is listed here.
Class: Metabolism > Amino acid metabolism

Proline biosynthesis, glutamate => proline (module M00015, complete in this genome)
1. L-Glutamate => L-Glutamyl 5-phosphate. ATP + L-Glutamate <=> ADP + L-Glutamyl 5-phosphate (R00239, EC 2.7.2.11). Catalysed by glutamate 5-kinase: X907_0318.
2. L-Glutamyl 5-phosphate => L-Glutamate 5-semialdehyde. L-Glutamate 5-semialdehyde + Orthophosphate + NADP+ <=> L-Glutamyl 5-phosphate + NADPH + H+ (R03313, EC 1.2.1.41). Catalysed by glutamate-5-semialdehyde dehydrogenase: X907_0319.
3. L-Glutamate 5-semialdehyde <=> (S)-1-Pyrroline-5-carboxylate. L-Glutamate 5-semialdehyde <=> (S)-1-Pyrroline-5-carboxylate + H2O (R03314). Non-enzymatic.
4. (S)-1-Pyrroline-5-carboxylate <=> L-Proline. L-Proline + NADP+ <=> (S)-1-Pyrroline-5-carboxylate + NADPH + H+ (R01251, EC 1.5.1.2). Catalysed by pyrroline-5-carboxylate reductase: X907_0436.

Proline degradation, proline => glutamate (module M00970, complete in this genome)
1. L-Proline => (S)-1-Pyrroline-5-carboxylate. L-Proline + Quinone <=> (S)-1-Pyrroline-5-carboxylate + Hydroquinone (R01253, EC 1.5.5.2). Catalysed by RHH-type transcriptional regulator, proline utilization regulon repressor / proline dehydrogenase / delta 1-pyrroline-5-carboxylate dehydrogenase: X907_0494, X907_0532.
2. (S)-1-Pyrroline-5-carboxylate <=> L-Glutamate 5-semialdehyde. L-Glutamate 5-semialdehyde <=> (S)-1-Pyrroline-5-carboxylate + H2O (R03314). Non-enzymatic.
3. L-Glutamate 5-semialdehyde => L-Glutamate. L-Glutamate 5-semialdehyde + NADP+ + H2O <=> L-Glutamate + NADPH + H+ (R13148, EC 1.2.1.88). Catalysed by 1-pyrroline-5-carboxylate dehydrogenase: X907_1521; RHH-type transcriptional regulator, proline utilization regulon repressor / proline dehydrogenase / delta 1-pyrroline-5-carboxylate dehydrogenase: X907_0494, X907_0532.

Arginine succinyltransferase pathway, arginine => glutamate (module M00879, partly present)
1. L-Arginine => N2-Succinyl-L-arginine. Succinyl-CoA + L-Arginine <=> CoA + N2-Succinyl-L-arginine (R00832, EC 2.3.1.109). Catalysed by arginine N-succinyltransferase: X907_1249.
2. N2-Succinyl-L-arginine => N2-Succinyl-L-ornithine. N2-Succinyl-L-arginine + 2 H2O <=> N2-Succinyl-L-ornithine + CO2 + 2 Ammonia (R04189, EC 3.5.3.23). Catalysed by succinylarginine dihydrolase: X907_1251.
3. N2-Succinyl-L-ornithine => N-Succinyl-L-glutamate 5-semialdehyde. Reaction R04217.
4. N-Succinyl-L-glutamate 5-semialdehyde => N-Succinyl-L-glutamate. N-Succinyl-L-glutamate 5-semialdehyde + NAD+ + H2O <=> N-Succinyl-L-glutamate + NADH + H+ (R05049, EC 1.2.1.71). Catalysed by succinylglutamic semialdehyde dehydrogenase: X907_1250.
5. N-Succinyl-L-glutamate => L-Glutamate. Reaction R00411.

GABA biosynthesis, eukaryotes, putrescine => GABA (module M00135, partly present)
1. Putrescine => N-Acetylputrescine. Reaction R01156.
2. N-Acetylputrescine => N4-Acetylaminobutanal. N-Acetylputrescine + H2O + Oxygen <=> N4-Acetylaminobutanal + Ammonia + Hydrogen peroxide (R04025, EC 1.4.3.4). Catalysed by monoamine oxidase: X907_2014.
3. N4-Acetylaminobutanal => 4-Acetamidobutanoate. N4-Acetylaminobutanal + NAD+ + H2O <=> 4-Acetamidobutanoate + NADH + H+ (R05050, EC 1.2.1.3). Catalysed by aldehyde dehydrogenase (NAD+): X907_1564.
4. 4-Acetamidobutanoate => 4-Aminobutanoate. Reaction R01987.

Further reactions
- (S)-1-Pyrroline-5-carboxylate <=> L-Proline. L-Proline + NAD+ <=> (S)-1-Pyrroline-5-carboxylate + NADH + H+ (R01248, EC 1.5.1.2). Catalysed by pyrroline-5-carboxylate reductase: X907_0436.
- L-Ornithine => Putrescine. L-Ornithine <=> Putrescine + CO2 (R00670, EC 4.1.1.17). Catalysed by ornithine decarboxylase: X907_0968.
- 4-Guanidinobutanamide => 4-Guanidinobutanoate. 4-Guanidinobutanamide + H2O <=> 4-Guanidinobutanoate + Ammonia (R03180, EC 3.5.1.4). Catalysed by amidase: X907_1516.
- Agmatine => N-Carbamoylputrescine. Agmatine + H2O <=> N-Carbamoylputrescine + Ammonia (R01416, EC 3.5.3.12). Catalysed by agmatine deiminase: X907_2452.
- N-Carbamoylputrescine => Putrescine. N-Carbamoylputrescine + H2O <=> Putrescine + CO2 + Ammonia (R01152, EC 3.5.1.53). Catalysed by N-carbamoylputrescine amidase: X907_2450.
- 4-Aminobutyraldehyde => 4-Aminobutanoate. 4-Aminobutyraldehyde + NADP+ + H2O <=> 4-Aminobutanoate + NADPH + H+ (R01986, EC 1.2.1.3). Catalysed by aldehyde dehydrogenase (NAD+): X907_1564.
- 4-Aminobutyraldehyde => 4-Aminobutanoate. 4-Aminobutyraldehyde + NAD+ + H2O <=> 4-Aminobutanoate + NADH + H+ (R02549, EC 1.2.1.3). Catalysed by aldehyde dehydrogenase (NAD+): X907_1564.
- Creatinine <=> Creatine. Creatinine + H2O <=> Creatine (R01884, EC 3.5.2.10). Catalysed by creatinine amidohydrolase: X907_0017.
- L-Glutamate 5-semialdehyde => L-Glutamate. L-Glutamate 5-semialdehyde + NAD+ + H2O <=> L-Glutamate + NADH + H+ (R00245, EC 1.2.1.88). Catalysed by 1-pyrroline-5-carboxylate dehydrogenase: X907_1521; RHH-type transcriptional regulator, proline utilization regulon repressor / proline dehydrogenase / delta 1-pyrroline-5-carboxylate dehydrogenase: X907_0494, X907_0532.
- (S)-1-Pyrroline-5-carboxylate => L-Glutamate. (S)-1-Pyrroline-5-carboxylate + NAD+ + 2 H2O <=> L-Glutamate + NADH + H+ (R00707, EC 1.2.1.88). Catalysed by 1-pyrroline-5-carboxylate dehydrogenase: X907_1521; RHH-type transcriptional regulator, proline utilization regulon repressor / proline dehydrogenase / delta 1-pyrroline-5-carboxylate dehydrogenase: X907_0494, X907_0532.
- L-1-Pyrroline-3-hydroxy-5-carboxylate => Hydroxyproline. Hydroxyproline + NAD+ <=> L-1-Pyrroline-3-hydroxy-5-carboxylate + NADH + H+ (R03291, EC 1.5.1.2). Catalysed by pyrroline-5-carboxylate reductase: X907_0436.
- L-1-Pyrroline-3-hydroxy-5-carboxylate => Hydroxyproline. Hydroxyproline + NADP+ <=> L-1-Pyrroline-3-hydroxy-5-carboxylate + NADPH + H+ (R03293, EC 1.5.1.2). Catalysed by pyrroline-5-carboxylate reductase: X907_0436.
- L-4-Hydroxyglutamate semialdehyde => L-erythro-4-Hydroxyglutamate. L-erythro-4-Hydroxyglutamate + NADH + H+ <=> L-4-Hydroxyglutamate semialdehyde + NAD+ + H2O (R05051, EC 1.2.1.88). Catalysed by 1-pyrroline-5-carboxylate dehydrogenase: X907_1521; RHH-type transcriptional regulator, proline utilization regulon repressor / proline dehydrogenase / delta 1-pyrroline-5-carboxylate dehydrogenase: X907_0494, X907_0532.
- L-erythro-4-Hydroxyglutamate => (4R)-4-Hydroxy-2-oxoglutarate. L-erythro-4-Hydroxyglutamate + 2-Oxoglutarate <=> (4R)-4-Hydroxy-2-oxoglutarate + L-Glutamate (R05052, EC 2.6.1.1). Catalysed by aspartate aminotransferase: X907_1114.
- L-erythro-4-Hydroxyglutamate => (4R)-4-Hydroxy-2-oxoglutarate. D-Aspartate + (4R)-4-Hydroxy-2-oxoglutarate <=> Oxaloacetate + L-erythro-4-Hydroxyglutamate (R05053, EC 2.6.1.21). Catalysed by D-alanine transaminase: X907_1501.
- L-1-Pyrroline-3-hydroxy-5-carboxylate => L-erythro-4-Hydroxyglutamate. L-1-Pyrroline-3-hydroxy-5-carboxylate + NAD+ + 2 H2O <=> L-erythro-4-Hydroxyglutamate + NADH + H+ (R04444, EC 1.2.1.88). Catalysed by 1-pyrroline-5-carboxylate dehydrogenase: X907_1521; RHH-type transcriptional regulator, proline utilization regulon repressor / proline dehydrogenase / delta 1-pyrroline-5-carboxylate dehydrogenase: X907_0494, X907_0532.
- L-1-Pyrroline-3-hydroxy-5-carboxylate => L-erythro-4-Hydroxyglutamate. L-1-Pyrroline-3-hydroxy-5-carboxylate + NADP+ + 2 H2O <=> L-erythro-4-Hydroxyglutamate + NADPH + H+ (R04445, EC 1.2.1.88). Catalysed by 1-pyrroline-5-carboxylate dehydrogenase: X907_1521; RHH-type transcriptional regulator, proline utilization regulon repressor / proline dehydrogenase / delta 1-pyrroline-5-carboxylate dehydrogenase: X907_0494, X907_0532.
- D-Proline => 1-Pyrroline-2-carboxylate. D-Proline + Oxygen <=> 1-Pyrroline-2-carboxylate + Hydrogen peroxide (R02894, EC 1.4.3.3). Catalysed by D-amino-acid oxidase: X907_2755.
- Peptide => L-Proline. Peptide + H2O <=> L-Proline + Peptide (R00135, EC 3.4.11.5). Catalysed by proline iminopeptidase: X907_1356, X907_2540.

Modules complete in this genome
- Proline biosynthesis, glutamate => proline (M00015)
- Proline degradation, proline => glutamate (M00970)
